Glycine, serine and threonine metabolism - Spiribacter curvatus
KEGG pathway spiu00260
Organism: Spiribacter curvatus (Prokaryotes > Bacteria > other Gammaproteobacteria > Spiribacter)
Derived from the reference map by orthology, which does not show that the pathway is active here.
Class: Metabolism > Amino acid metabolism

Threonine biosynthesis, aspartate => homoserine => threonine (module M00018, complete in this genome)
1. L-Aspartate => 4-Phospho-L-aspartate. ATP + L-Aspartate <=> ADP + 4-Phospho-L-aspartate (R00480, EC 2.7.2.4). Catalysed by aspartate kinase: SPICUR_04055.
2. 4-Phospho-L-aspartate => L-Aspartate 4-semialdehyde. L-Aspartate 4-semialdehyde + Orthophosphate + NADP+ <=> 4-Phospho-L-aspartate + NADPH + H+ (R02291, EC 1.2.1.11). Catalysed by aspartate-semialdehyde dehydrogenase: SPICUR_07240.
3. L-Aspartate 4-semialdehyde <=> L-Homoserine. L-Homoserine + NAD+ <=> L-Aspartate 4-semialdehyde + NADH + H+ (R01773, EC 1.1.1.3). Catalysed by homoserine dehydrogenase: SPICUR_04850. Alternatively: L-Homoserine + NADP+ <=> L-Aspartate 4-semialdehyde + NADPH + H+ (R01775, EC 1.1.1.3). Catalysed by homoserine dehydrogenase: SPICUR_04850.
4. L-Homoserine => O-Phospho-L-homoserine. ATP + L-Homoserine <=> ADP + O-Phospho-L-homoserine (R01771, EC 2.7.1.39). Catalysed by phosphoserine / homoserine phosphotransferase: SPICUR_06300.
5. O-Phospho-L-homoserine => L-Threonine. O-Phospho-L-homoserine + H2O <=> L-Threonine + Orthophosphate (R01466, EC 4.2.3.1). Catalysed by threonine synthase: SPICUR_04845.

Serine biosynthesis, glycerate-3P => serine (module M00020, complete in this genome)
1. 3-Phospho-D-glycerate <=> 3-Phosphonooxypyruvate. 3-Phospho-D-glycerate + NAD+ <=> 3-Phosphonooxypyruvate + NADH + H+ (R01513, EC 1.1.1.95). Catalysed by D-3-phosphoglycerate dehydrogenase / 2-oxoglutarate reductase: SPICUR_03485.
2. 3-Phosphonooxypyruvate <=> O-Phospho-L-serine. O-Phospho-L-serine + 2-Oxoglutarate <=> 3-Phosphonooxypyruvate + L-Glutamate (R04173, EC 2.6.1.52). Catalysed by phosphoserine aminotransferase: SPICUR_03480.
3. O-Phospho-L-serine => L-Serine. O-Phospho-L-serine + H2O <=> L-Serine + Orthophosphate (R00582, EC 3.1.3.3). Catalysed by phosphoserine phosphatase: SPICUR_07110; phosphoserine / homoserine phosphotransferase: SPICUR_06300.

Betaine biosynthesis, choline => betaine (module M00555, complete in this genome)
1. Choline => Betaine aldehyde. Choline + Acceptor <=> Betaine aldehyde + Reduced acceptor (R01025, EC 1.1.99.1). Catalysed by choline dehydrogenase: SPICUR_08860.
2. Betaine aldehyde => Betaine. Betaine aldehyde + NAD+ + H2O <=> Betaine + NADH + 2 H+ (R02565, EC 1.2.1.8). Catalysed by betaine-aldehyde dehydrogenase: SPICUR_08855. Alternatively: Betaine aldehyde + NADP+ + H2O <=> Betaine + NADPH + 2 H+ (R02566, EC 1.2.1.8). Catalysed by betaine-aldehyde dehydrogenase: SPICUR_08855.

Ectoine biosynthesis, aspartate => ectoine (module M00033, partly present)
1. L-Aspartate => 4-Phospho-L-aspartate. Reaction R00480 (SPICUR_04055), as in step 1 of module M00018.
2. 4-Phospho-L-aspartate => L-Aspartate 4-semialdehyde. Reaction R02291 (SPICUR_07240), as in step 2 of module M00018.
3. L-Aspartate 4-semialdehyde => L-2,4-Diaminobutanoate. Reaction R06977. No gene is listed for this step.
4. L-2,4-Diaminobutanoate => N(gamma)-Acetyldiaminobutyrate. L-2,4-Diaminobutanoate + Acetyl-CoA <=> N(gamma)-Acetyldiaminobutyrate + CoA (R06978, EC 2.3.1.178). Catalysed by L-2,4-diaminobutyric acid acetyltransferase: SPICUR_06910.
5. N(gamma)-Acetyldiaminobutyrate => Ectoine. N(gamma)-Acetyldiaminobutyrate <=> H2O + Ectoine (R06979, EC 4.2.1.108). Catalysed by L-ectoine synthase: ectC (SPICUR_06915).

Further reactions
  Glycine <=> L-Serine. 5,10-Methylenetetrahydrofolate + Glycine + H2O <=> Tetrahydrofolate + L-Serine (R00945, EC 2.1.2.1). Catalysed by glycine hydroxymethyltransferase: SPICUR_02425.
  L-Serine => Pyruvate. L-Serine <=> Pyruvate + Ammonia (R00220, EC 4.3.1.19). Catalysed by threonine dehydratase: SPICUR_09060.
  Betaine => N,N-Dimethylglycine. Betaine + L-Homocysteine <=> N,N-Dimethylglycine + L-Methionine (R02821, EC 2.1.1.5). Catalysed by betaine-homocysteine S-methyltransferase: SPICUR_03835.
  Dihydrolipoylprotein => Lipoylprotein. Dihydrolipoylprotein + NAD+ <=> Lipoylprotein + NADH + H+ (R03815, EC 1.8.1.4). Catalysed by dihydrolipoyl dehydrogenase: SPICUR_00205, SPICUR_00370.
  Sarcosine => Betaine. 2 S-Adenosyl-L-methionine + Sarcosine <=> 2 S-Adenosyl-L-homocysteine + Betaine (R10061, EC 2.1.1.157). Catalysed by sarcosine/dimethylglycine N-methyltransferase: SPICUR_05635.
  Aminoacetone => Methylglyoxal. Aminoacetone + H2O + Oxygen <=> Methylglyoxal + Ammonia + Hydrogen peroxide (R02529, EC 1.4.3.4). Catalysed by monoamine oxidase: SPICUR_05910.
  L-Threonine => 2-Oxobutanoate. L-Threonine <=> 2-Oxobutanoate + Ammonia (R00996, EC 4.3.1.19). Catalysed by threonine dehydratase: SPICUR_09060.
  L-Serine => Phosphatidylserine. CDP-diacylglycerol + L-Serine <=> CMP + Phosphatidylserine (R01800, EC 2.7.8.8). Catalysed by CDP-diacylglycerol---serine O-phosphatidyltransferase: SPICUR_02665.
  L-Serine => L-Tryptophan. L-Serine + Indoleglycerol phosphate <=> L-Tryptophan + D-Glyceraldehyde 3-phosphate + H2O (R02722, EC 4.2.1.20). Catalysed by tryptophan synthase alpha chain: SPICUR_07215; tryptophan synthase beta chain: SPICUR_07220; tryptophan synthase beta chain: SPICUR_06375.
  D-Glycerate <=> Hydroxypyruvate. D-Glycerate + NAD+ <=> Hydroxypyruvate + NADH + H+ (R01388, EC 1.1.1.29). Catalysed by glycerate dehydrogenase: SPICUR_04520.
  D-Glycerate => 2-Phospho-D-glycerate. D-Glycerate + ATP <=> 2-Phospho-D-glycerate + ADP (R08572, EC 2.7.1.165). Catalysed by glycerate 2-kinase: SPICUR_05225.
  2-Phospho-D-glycerate <=> 3-Phospho-D-glycerate (R01518, EC 5.4.2.11). Catalysed by 2,3-bisphosphoglycerate-dependent phosphoglycerate mutase: SPICUR_04720.

Other genes on the map
  SPICUR_09260: hypothetical protein [K02437]

Modules complete in this genome
  Serine biosynthesis, glycerate-3P => serine (M00020)
  Threonine biosynthesis, aspartate => homoserine => threonine (M00018)
  Betaine biosynthesis, choline => betaine (M00555)
